Organism: Quercus suber
Source: CorkoakCyc enzyme list, placed on PMN pathways by enzyme name (computationally predicted pathway/genome database)

Reactions in order:
1. glycerone phosphate + NAD(P)H + H+ => sn-glycerol 3-phosphate + NAD(P)+ (EC 1.1.1.94)
   no enzyme is linked to this step in the database
2. an acyl-CoA + sn-glycerol 3-phosphate => a 2-lysophosphatidate + coenzyme A (EC 2.3.1.15)
   enzyme: acyl-CoA:sn-glycerol-3-phosphate 1-O-acyltransferase, encoded by LOC111990154, LOC112005883, LOC111993468, LOC112023738, LOC112026237, LOC112028279, LOC111983090, LOC111983156, LOC112010503, LOC112031054, LOC112012098, LOC112014280, LOC112038712, LOC112040057
3. an acyl-CoA + a 2-lysophosphatidate => a phosphatidate + coenzyme A (EC 2.3.1.51)
   enzyme: acyl-CoA:1-acyl-sn-glycerol-3-phosphate 2-O-acyltransferase, encoded by LOC112003407, LOC111990784, LOC112019083, LOC112005883, LOC112021901, LOC112022599, LOC112023476, LOC112024249, LOC112007862, LOC112007966, LOC112026914, LOC112010333, LOC112032485, LOC112011983, LOC111985292, LOC111999282, LOC112036958, LOC112001335
4. CTP + a phosphatidate + H+ => a CDP-diacylglycerol + diphosphate (EC 2.7.7.41)
   enzyme: CTP:phosphatidate cytidyltransferase, encoded by LOC112002806, LOC112020372, LOC111993176, LOC112007461, LOC112026352, LOC112013859
5. a CDP-diacylglycerol + sn-glycerol 3-phosphate => CMP + a phosphatidylglycerophosphate + H+ (EC 2.7.8.5)
   enzyme: phosphatidylglycerophosphate synthase, encoded by LOC112007962, LOC112001338, LOC112015815
6. a phosphatidylglycerophosphate + H2O => a phosphatidylglycerol + phosphate (EC 3.1.3.27)
   enzyme: phosphatidylglycerophosphatase, encoded by LOC111990163, LOC112021223, LOC111985601, LOC111986698

Genes (44): LOC111990154, LOC112005883, LOC111993468, LOC112023738, LOC112026237, LOC112028279, LOC111983090, LOC111983156, LOC112010503, LOC112031054, LOC112012098, LOC112014280, LOC112038712, LOC112040057, LOC112003407, LOC111990784, LOC112019083, LOC112021901, LOC112022599, LOC112023476, LOC112024249, LOC112007862, LOC112007966, LOC112026914, LOC112010333, LOC112032485, LOC112011983, LOC111985292, LOC111999282, LOC112036958, LOC112001335, LOC112002806, LOC112020372, LOC111993176, LOC112007461, LOC112026352, LOC112013859, LOC112007962, LOC112001338, LOC112015815, LOC111990163, LOC112021223, LOC111985601, LOC111986698

This is the pathway phosphatidylglycerol biosynthesis II (non-plastidic)

Identifier: PWY4FS-8
Pathway class: Phosphatidylglycerol Biosynthesis
Sub-pathways: CDP-diacylglycerol biosynthesis I
Evidence in the reference record: computational

Summary (from the reference record of this pathway):
The biosynthesis of phosphatidylglycerol occurs at three subcellular locations, chloroplast, mitochondrion and ER. The chloroplastidic pathway (phosphatidylglycerol biosynthesis I (plastidic)) utilizes acyl-ACP as the acyl-donor [PMID 16774646], whereas the non-chloroplastidic pathway (depicted here) uses acyl-CoA as the acyl-donor.
